Propanoate metabolism - Urechidicola croceus
KEGG pathway lul00640
Organism: Urechidicola croceus (Prokaryotes > Bacteria > Bacteroidota > Urechidicola)
Genes are placed on KEGG's reference pathway by orthology. The organism may not use every step.
Only part of this genome's gene assignments is listed here.
Class: Metabolism > Carbohydrate metabolism

## Reactions
  (S)-Methylmalonyl-CoA <=> (R)-Methylmalonyl-CoA. (R)-Methylmalonyl-CoA <=> (S)-Methylmalonyl-CoA (R02765, EC 5.1.99.1). Catalysed by methylmalonyl-CoA/ethylmalonyl-CoA epimerase: LPB138_12370.
  (Z)-But-2-ene-1,2,3-tricarboxylate <=> (2S,3R)-3-Hydroxybutane-1,2,3-tricarboxylate. (2S,3R)-3-Hydroxybutane-1,2,3-tricarboxylate <=> (Z)-But-2-ene-1,2,3-tricarboxylate + H2O (R04425, EC 4.2.1.99). Catalysed by aconitate hydratase A / 2-methylisocitrate dehydratase: LPB138_02950.
  Propanoyl-CoA <=> Propionyladenylate. Propionyladenylate + CoA <=> AMP + Propanoyl-CoA (R00926, EC 6.2.1.1). Catalysed by acetyl-CoA synthetase: LPB138_00580, LPB138_10420.
  Propionyladenylate <=> Propanoate. ATP + Propanoate <=> Diphosphate + Propionyladenylate (R01354, EC 6.2.1.1). Catalysed by acetyl-CoA synthetase: LPB138_00580, LPB138_10420.
  Thiamin diphosphate + 2-Oxobutanoate => 2-(alpha-Hydroxypropyl)thiamine diphosphate. 2-Oxobutanoate + Thiamin diphosphate <=> 2-(alpha-Hydroxypropyl)thiamine diphosphate + CO2 (R10996, EC 1.2.4.4). Catalysed by 2-oxoisovalerate dehydrogenase E1 component: LPB138_03655.
  2-(alpha-Hydroxypropyl)thiamine diphosphate + Enzyme N6-(lipoyl)lysine <=> Enzyme N6-(S-propyldihydrolipoyl)lysine + Thiamin diphosphate (R10997, EC 1.2.4.4). Catalysed by 2-oxoisovalerate dehydrogenase E1 component: LPB138_03655.
  Enzyme N6-(dihydrolipoyl)lysine => Enzyme N6-(lipoyl)lysine. Enzyme N6-(dihydrolipoyl)lysine + NAD+ <=> Enzyme N6-(lipoyl)lysine + NADH + H+ (R07618, EC 1.8.1.4). Catalysed by dihydrolipoyl dehydrogenase: LPB138_04785, LPB138_13175.
  Propanoate <=> Propanoyl phosphate. ATP + Propanoate <=> ADP + Propanoyl phosphate (R01353, EC 2.7.2.1). Catalysed by acetate kinase: LPB138_03745.
  Acetyl-CoA => Malonyl-CoA. ATP + Acetyl-CoA + HCO3- <=> ADP + Orthophosphate + Malonyl-CoA (R00742, EC 6.4.1.2). Catalysed by acetyl-CoA carboxylase carboxyl transferase subunit beta: LPB138_13550.
